A KEGG organism pathway
Organism: Pseudomonas fitomaticsae (Prokaryotes > Bacteria > other Gammaproteobacteria > Pseudomonas)
Genes are placed on KEGG's reference pathway by orthology. The organism may not use every step.

Genes
  KJY40_01570: 16S ribosomal RNA [K01977]
  KJY40_04525: 16S ribosomal RNA [K01977]
  KJY40_20170: 16S ribosomal RNA [K01977]
  KJY40_24795: 16S ribosomal RNA [K01977]
  KJY40_25630: 16S ribosomal RNA [K01977]
  KJY40_27335: 16S ribosomal RNA [K01977]
  KJY40_01585: 23S ribosomal RNA [K01980]
  KJY40_04540: 23S ribosomal RNA [K01980]
  KJY40_20155: 23S ribosomal RNA [K01980]
  KJY40_24780: 23S ribosomal RNA [K01980]
  KJY40_25615: 23S ribosomal RNA [K01980]
  KJY40_27320: 23S ribosomal RNA [K01980]
  rrf (KJY40_01590): 5S ribosomal RNA [K01985]
  rrf (KJY40_01595): 5S ribosomal RNA [K01985]
  rrf (KJY40_04545): 5S ribosomal RNA [K01985]
  rrf (KJY40_20150): 5S ribosomal RNA [K01985]
  rrf (KJY40_24775): 5S ribosomal RNA [K01985]
  rrf (KJY40_25610): 5S ribosomal RNA [K01985]
  rrf (KJY40_27315): 5S ribosomal RNA [K01985]
  rpsA (KJY40_21015): 30S ribosomal protein S1 [K02945]
  rpsB (KJY40_06685): 30S ribosomal protein S2 [K02967]
  rpsC (KJY40_27175): 30S ribosomal protein S3 [K02982]
  rpsD (KJY40_27085): 30S ribosomal protein S4 [K02986]
  rpsE (KJY40_27120): 30S ribosomal protein S5 [K02988]
  rpsF (KJY40_03745): 30S ribosomal protein S6 [K02990]
  rpsG (KJY40_27225): 30S ribosomal protein S7 [K02992]
  rpsH (KJY40_27135): 30S ribosomal protein S8 [K02994]
  rpsI (KJY40_25135): 30S ribosomal protein S9 [K02996]
  rpsJ (KJY40_27210): 30S ribosomal protein S10 [K02946]
  rpsK (KJY40_27090): 30S ribosomal protein S11 [K02948]
  rpsL (KJY40_27230): 30S ribosomal protein S12 [K02950]
  rpsM (KJY40_27095): 30S ribosomal protein S13 [K02952]
  rpsN (KJY40_27140): 30S ribosomal protein S14 [K02954]
  rpsO (KJY40_05040): 30S ribosomal protein S15 [K02956]
  rpsP (KJY40_06235): 30S ribosomal protein S16 [K02959]
  rpsQ (KJY40_27160): 30S ribosomal protein S17 [K02961]
  rpsR (KJY40_03750): 30S ribosomal protein S18 [K02963]
  rpsS (KJY40_27185): 30S ribosomal protein S19 [K02965]
  rpsT (KJY40_26020): 30S ribosomal protein S20 [K02968]
  rpsU (KJY40_27580): 30S ribosomal protein S21 [K02970]
  rplA (KJY40_27255): 50S ribosomal protein L1 [K02863]
  rplB (KJY40_27190): 50S ribosomal protein L2 [K02886]
  rplC (KJY40_27205): 50S ribosomal protein L3 [K02906]
  rplD (KJY40_27200): 50S ribosomal protein L4 [K02926]
  rplE (KJY40_27145): 50S ribosomal protein L5 [K02931]
  rplF (KJY40_27130): 50S ribosomal protein L6 [K02933]
  rplI (KJY40_03760): 50S ribosomal protein L9 [K02939]
  rplJ (KJY40_27250): 50S ribosomal protein L10 [K02864]
  rplK (KJY40_27260): 50S ribosomal protein L11 [K02867]
  rplL (KJY40_27245): 50S ribosomal protein L7/L12 [K02935]
  rplM (KJY40_25140): 50S ribosomal protein L13 [K02871]
  rplN (KJY40_27155): 50S ribosomal protein L14 [K02874]
  rplO (KJY40_27110): 50S ribosomal protein L15 [K02876]
  rplP (KJY40_27170): 50S ribosomal protein L16 [K02878]
  rplQ (KJY40_27075): 50S ribosomal protein L17 [K02879]
  rplR (KJY40_27125): 50S ribosomal protein L18 [K02881]
  rplS (KJY40_06250): 50S ribosomal protein L19 [K02884]
  rplT (KJY40_11090): 50S ribosomal protein L20 [K02887]
  rplU (KJY40_26045): 50S ribosomal protein L21 [K02888]
  rplV (KJY40_27180): 50S ribosomal protein L22 [K02890]
  rplW (KJY40_27195): 50S ribosomal protein L23 [K02892]
  rplX (KJY40_27150): 50S ribosomal protein L24 [K02895]
  KJY40_25440: 50S ribosomal protein L25/general stress protein Ctc [K02897]
  rpmA (KJY40_26040): 50S ribosomal protein L27 [K02899]
  rpmB (KJY40_00095): 50S ribosomal protein L28 [K02902]
  rpmC (KJY40_27165): 50S ribosomal protein L29 [K02904]
  rpmD (KJY40_27115): 50S ribosomal protein L30 [K02907]
  rpmE (KJY40_02975): 50S ribosomal protein L31 [K02909]
  rpmF (KJY40_21720): 50S ribosomal protein L32 [K02911]
  rpmG (KJY40_00090): 50S ribosomal protein L33 [K02913]
  rpmH (KJY40_00965): 50S ribosomal protein L34 [K02914]
  rpmI (KJY40_11085): 50S ribosomal protein L35 [K02916]
  rpmJ (KJY40_27100): 50S ribosomal protein L36 [K02919]

The pathway described above: Ribosome - Pseudomonas fitomaticsae
KEGG pathway pfit03010
Class: Genetic Information Processing > Translation
